L-asparagine biosynthesis in Takifugu rubripes

Class: Amino-acid biosynthesis. Proteins placed by automatic annotation (unreviewed entries).

Sub-pathway: L-asparagine from L-aspartate (L-Gln route)
Step 1 of 1: asparagine synthase (glutamine-hydrolyzing) (EC 6.3.5.4). Genes: asns (H2SM67)
  L-aspartate + L-glutamine + ATP + H2O = L-asparagine + L-glutamate + AMP + diphosphate + H(+) [RHEA:12228]
